Secondary metabolism > terpenoids > carotenoid biosynthesis > xanthophylls > zeaxanthin epoxidase (ZEP)
Oryza sativa Japonica Group, MapMan bin assignment (MapMan store resource 541)

Identifier: 9.1.6.2.3
Parent bin: Secondary metabolism > terpenoids > carotenoid biosynthesis > xanthophylls

Genes assigned to this bin (1):
- LOC4335984 (zeaxanthin epoxidase, chloroplastic-like)
